Organism: Botrytis elliptica. Proteins placed by automatic annotation (unreviewed entries).

Sub-pathway: UMP from uridine
Step 1 of 1: uridine/cytidine kinase (EC 2.7.1.48). Genes: BELL_0521g00030 (A0A4Z1JDT9)
  uridine + ATP = UMP + ADP + H(+) [RHEA:16825]
  cytidine + ATP = CMP + ADP + H(+) [RHEA:24674]

Pathway: UMP biosynthesis via salvage pathway (pyrimidine metabolism) in Botrytis elliptica.
